Lipid IV(A) biosynthesis in Caedimonas varicaedens

Class: Glycolipid biosynthesis. Proteins placed by automatic annotation (unreviewed entries).

Sub-pathway: lipid IV(A) from (3R)-3-hydroxytetradecanoyl-[acyl-carrier-protein] and UDP-N-acetyl-alpha-D-glucosamine
Step 1 of 6: acyl-[acyl-carrier-protein]--UDP-N-acetylglucosamine O-acyltransferase (EC 2.3.1.129). Genes: lpxA_1 (Cva_00632, A0A0K8MDR3)
  a (3R)-hydroxyacyl-[ACP] + UDP-N-acetyl-alpha-D-glucosamine = a UDP-3-O-[(3R)-3-hydroxyacyl]-N-acetyl-alpha-D-glucosamine + holo-[ACP] [RHEA:67812]
Step 2 of 6: UDP-3-O-acyl-N-acetylglucosamine deacetylase (EC 3.5.1.108). Genes: lpxC (Cva_00449, A0A0K8MD38)
  a UDP-3-O-[(3R)-3-hydroxyacyl]-N-acetyl-alpha-D-glucosamine + H2O = a UDP-3-O-[(3R)-3-hydroxyacyl]-alpha-D-glucosamine + acetate [RHEA:67816]
Step 6 of 6: tetraacyldisaccharide 4'-kinase (EC 2.7.1.130). Genes: lpxK (Cva_01708, A0A0K8MET4)
  a lipid A disaccharide + ATP = a lipid IVA + ADP + H(+) [RHEA:67840]
